Chorismate biosynthesis in Shewanella polaris

Class: Metabolic intermediate biosynthesis. Proteins placed by automatic annotation (unreviewed entries).

Sub-pathway: chorismate from D-erythrose 4-phosphate and phosphoenolpyruvate
Step 1 of 7: 3-deoxy-7-phosphoheptulonate synthase (EC 2.5.1.54). Genes: FH971_05200 (A0A4Y5YCM2), FH971_11495 (A0A4Y5YFS0), aroG (FH971_16765, A0A4Y5YIE3)
  D-erythrose 4-phosphate + phosphoenolpyruvate + H2O = 7-phospho-2-dehydro-3-deoxy-D-arabino-heptonate + phosphate [RHEA:14717]
Step 2 of 7: 3-dehydroquinate synthase (EC 4.2.3.4). Genes: aroB (FH971_01710, A0A4Y5YB62)
  7-phospho-2-dehydro-3-deoxy-D-arabino-heptonate = 3-dehydroquinate + phosphate [RHEA:21968]
Step 3 of 7: 3-dehydroquinate dehydratase (EC 4.2.1.10). Genes: aroQ (FH971_18070, A0A4Y5YIR6)
  3-dehydroquinate = 3-dehydroshikimate + H2O [RHEA:21096]
Step 4 of 7: shikimate dehydrogenase (NADP(+)) (EC 1.1.1.25). Genes: aroE (FH971_00170, A0A4Y5Y9Q2)
  shikimate + NADP(+) = 3-dehydroshikimate + NADPH + H(+) [RHEA:17737]
Step 5 of 7: shikimate kinase (EC 2.7.1.71). Genes: aroK (FH971_01705, A0A4Y5YAW3)
  shikimate + ATP = 3-phosphoshikimate + ADP + H(+) [RHEA:13121]
Step 6 of 7: 3-phosphoshikimate 1-carboxyvinyltransferase (EC 2.5.1.19). Genes: aroA (FH971_09330, A0A4Y5YEP7)
  3-phosphoshikimate + phosphoenolpyruvate = 5-O-(1-carboxyvinyl)-3-phosphoshikimate + phosphate [RHEA:21256]
